L-isoleucine biosynthesis in Cellulomonas fimi ATCC 484

Class: Amino-acid biosynthesis. Proteins placed by automatic annotation (unreviewed entries).

Sub-pathway: 2-oxobutanoate from pyruvate
Step 1 of 3: (R)-citramalate synthase (EC 2.3.3.21). Genes: Celf_2695 (F4H6Q8)
  pyruvate + acetyl-CoA + H2O = (3R)-citramalate + CoA + H(+) [RHEA:19045]

Sub-pathway: L-isoleucine from 2-oxobutanoate
Step 1 of 4: acetolactate synthase (EC 2.2.1.6). Genes: Celf_2701 (F4H6R4), Celf_2702 (F4H6R5)
  2 pyruvate + H(+) = (2S)-2-acetolactate + CO2 [RHEA:25249]
Step 2 of 4: ketol-acid reductoisomerase (NADP(+)) (EC 1.1.1.86); ketol-acid reductoisomerase [NAD(P)(+)] (EC 1.1.1.383). Genes: ilvC (Celf_2700, F4H6R3)
  (2R)-2,3-dihydroxy-3-methylbutanoate + NADP(+) = (2S)-2-acetolactate + NADPH + H(+) [RHEA:22068]
  (2R,3R)-2,3-dihydroxy-3-methylpentanoate + NADP(+) = (S)-2-ethyl-2-hydroxy-3-oxobutanoate + NADPH + H(+) [RHEA:13493]
Step 3 of 4: dihydroxy-acid dehydratase (EC 4.2.1.9). Genes: ilvD (Celf_2723, F4H6T6)
  (2R)-2,3-dihydroxy-3-methylbutanoate = 3-methyl-2-oxobutanoate + H2O [RHEA:24809]
  (2R,3R)-2,3-dihydroxy-3-methylpentanoate = (S)-3-methyl-2-oxopentanoate + H2O [RHEA:27694]
Step 3 of 4: dihydroxy-acid dehydratase (EC 4.2.1.9). Genes: ilvD (Celf_2725, F4H6T8)
  (2R,3R)-2,3-dihydroxy-3-methylpentanoate = (S)-3-methyl-2-oxopentanoate + H2O [RHEA:27694]
  (2R)-2,3-dihydroxy-3-methylbutanoate = 3-methyl-2-oxobutanoate + H2O [RHEA:24809]
Step 4 of 4: branched-chain-amino-acid transaminase (EC 2.6.1.42). Genes: Celf_2697 (F4H6R0)
  L-valine + 2-oxoglutarate = 3-methyl-2-oxobutanoate + L-glutamate [RHEA:24813]
  L-leucine + 2-oxoglutarate = 4-methyl-2-oxopentanoate + L-glutamate [RHEA:18321]
  L-isoleucine + 2-oxoglutarate = (S)-3-methyl-2-oxopentanoate + L-glutamate [RHEA:24801]
